Epithelial cell signaling in Helicobacter pylori infection - Sulfurimonas autotrophica
KEGG pathway sua05120
Organism: Sulfurimonas autotrophica (Prokaryotes > Bacteria > Campylobacterota > Sulfurimonas)
Genes are placed on KEGG's reference pathway by orthology. The organism may not use every step.
Class: Human Diseases > Infectious disease: bacterial

Genes
  Saut_1809: collagenase [K08303; EC 3.4.-.-]
